Protein lipoylation via exogenous pathway in Prevotella brunnea

Class: Protein modification. Proteins placed by automatic annotation (unreviewed entries).

Sub-pathway: protein N(6)-(lipoyl)lysine from lipoate
Step 1 of 2: lipoate--protein ligase (EC 6.3.1.20). Genes: lipA (ETF27_01630, A0A5C8GM09)
  L-lysyl-[lipoyl-carrier protein] + (R)-lipoate + ATP = N(6)-[(R)-lipoyl]-L-lysyl-[lipoyl-carrier protein] + AMP + diphosphate + H(+) [RHEA:49288]
